Organism: Sinorhizobium mexicanum. Proteins placed by automatic annotation (unreviewed entries).

Sub-pathway: FAD from FMN
Step 1 of 1: FAD synthase (EC 2.7.7.2); riboflavin kinase (EC 2.7.1.26). Genes: FKV68_04340 (A0A859QBS2)
  FMN + ATP + H(+) = FAD + diphosphate [RHEA:17237]
  riboflavin + ATP = FMN + ADP + H(+) [RHEA:14357]

Pathway: FAD biosynthesis (cofactor biosynthesis) in Sinorhizobium mexicanum.
